NAD(+) biosynthesis in Dysosmobacter welbionis

Class: Cofactor biosynthesis. Proteins placed by automatic annotation (unreviewed entries).

Sub-pathway: nicotinate D-ribonucleotide from nicotinate
Step 1 of 1: nicotinate phosphoribosyltransferase (EC 6.3.4.21). Genes: EIO64_02995 (A0A4D7AXM7)
  5-phospho-alpha-D-ribose 1-diphosphate + nicotinate + ATP + H2O = nicotinate beta-D-ribonucleotide + ADP + phosphate + diphosphate [RHEA:36163]

Sub-pathway: deamido-NAD(+) from nicotinate D-ribonucleotide
Step 1 of 1: nicotinate-nucleotide adenylyltransferase (EC 2.7.7.18); bis(5'-nucleosyl)-tetraphosphatase (symmetrical) (EC 3.6.1.41). Genes: nadD (EIO64_03080, A0A4D7AR58)
  nicotinate beta-D-ribonucleotide + ATP + H(+) = deamido-NAD(+) + diphosphate [RHEA:22860]
  P(1),P(4)-bis(5'-adenosyl) tetraphosphate + H2O = 2 ADP + 2 H(+) [RHEA:24252]

Sub-pathway: NAD(+) from deamido-NAD(+) (L-Gln route)
Step 1 of 1: NAD(+) synthase (glutamine-hydrolyzing) (EC 6.3.5.1). Genes: nadE (EIO64_10340, A0A4D7AZ56)
  deamido-NAD(+) + L-glutamine + ATP + H2O = L-glutamate + AMP + diphosphate + NAD(+) + H(+) [RHEA:24384]
